LPS lipid A biosynthesis in Brucella thiophenivorans

Class: Bacterial outer membrane biogenesis. Proteins placed by automatic annotation (unreviewed entries).

Member: UDP-N-acetylglucosamine diphosphorylase (EC 2.7.7.23); glucosamine-1-phosphate N-acetyltransferase (EC 2.3.1.157). Genes: glmU (CEV31_3233, A0A256FL46)
  N-acetyl-alpha-D-glucosamine 1-phosphate + UTP + H(+) = UDP-N-acetyl-alpha-D-glucosamine + diphosphate [RHEA:13509]
  alpha-D-glucosamine 1-phosphate + acetyl-CoA = N-acetyl-alpha-D-glucosamine 1-phosphate + CoA + H(+) [RHEA:13725]
Member: UDP-3-O-(3-hydroxymyristoyl)glucosamine N-acyltransferase (EC 2.3.1.191). Genes: lpxD (CEV31_2588, A0A256FWW4)
  a UDP-3-O-[(3R)-3-hydroxyacyl]-alpha-D-glucosamine + a (3R)-hydroxyacyl-[ACP] = a UDP-2-N,3-O-bis[(3R)-3-hydroxyacyl]-alpha-D-glucosamine + holo-[ACP] + H(+) [RHEA:53836]
